Reactions with no subsystem in Aliivibrio sp. (part 3 of 3)
Subsystem of Aliivibrio_sp__A23_bc67__testmultiplegenomes_RAST_fbamodel_SEED_model (TheMEMOLab/SalmonMicrobialGenomeAtlas_SMGA), a genome-scale metabolic model of Aliivibrio sp.. It holds 309 reactions and 248 genes.

203. ATP L selenomethione S adenosyltransferase (rxn03264_c0), EC 2.5.1.6
   H2O + ATP + Selenomethionine => Phosphate + PPi + H+ + Se-Adenosylselenomethionine  (cytosol_0)
   Genes: Aliivibrio_sp._A23_bc67__testmultiplegenomes.RAST.CDS.98 or Aliivibrio_sp._A23_bc67__testmultiplegenomes.RAST.CDS.2606

204. NAD kinase (dTTP) (rxn10060_c0), EC 2.7.1.23
   NAD + TTP => NADP + H+ + dTDP  (cytosol_0)
   Genes: Aliivibrio_sp._A23_bc67__testmultiplegenomes.RAST.CDS.788

205. methionyl aminopeptidase (rxn12638_c0)
   H2O + gly-pro-L => Glycine + L-Proline  (cytosol_0)
   Genes: Aliivibrio_sp._A23_bc67__testmultiplegenomes.RAST.CDS.828 or Aliivibrio_sp._A23_bc67__testmultiplegenomes.RAST.CDS.1666 or Aliivibrio_sp._A23_bc67__testmultiplegenomes.RAST.CDS.2632 or Aliivibrio_sp._A23_bc67__testmultiplegenomes.RAST.CDS.2412

206. proline oxidase (rxn13741_c0), EC 1.5.1.2
   L-Proline + Ubiquinone-8 => H+ + 1-Pyrroline-5-carboxylate + Ubiquinol-8  (cytosol_0)
   Genes: Aliivibrio_sp._A23_bc67__testmultiplegenomes.RAST.CDS.4083

207. FACOAL150(anteiso) (rxn05248_c0), EC 6.2.1.3
   ATP + CoA + fa4 => PPi + AMP + fa4coa  (cytosol_0)
   Genes: Aliivibrio_sp._A23_bc67__testmultiplegenomes.RAST.CDS.547 or Aliivibrio_sp._A23_bc67__testmultiplegenomes.RAST.CDS.2497 or Aliivibrio_sp._A23_bc67__testmultiplegenomes.RAST.CDS.1097 or Aliivibrio_sp._A23_bc67__testmultiplegenomes.RAST.CDS.539

208. 3-hydroxyacyl-[acyl-carrier-protein] dehydratase (n-C4:0) (rxn07981_c0), EC 4.2.1.58
   (R)-3-Hydroxyacyl-[acyl-carrier protein] <=> H2O + But-2-enoyl-[acyl-carrier protein]  (cytosol_0)
   Genes: Aliivibrio_sp._A23_bc67__testmultiplegenomes.RAST.CDS.1656

209. isopentadecanoyl-Diacylglycerol kinase (rxn10256_c0), EC 2.7.1.107
   ATP + 1,2-Diisopentadecanoyl-sn-glycerol <=> ADP + 1,2-diisopentadecanoyl-sn-glycerol 3-phosphate  (cytosol_0)
   Genes: Aliivibrio_sp._A23_bc67__testmultiplegenomes.RAST.CDS.2627

210. isopentadecanoyl-phosphatidate cytidylyltransferase (rxn10223_c0), EC 2.7.7.41
   CTP + 1,2-diisopentadecanoyl-sn-glycerol 3-phosphate => PPi + H+ + CDP-1,2-diisopentadecanoylglycerol  (cytosol_0)
   Genes: Aliivibrio_sp._A23_bc67__testmultiplegenomes.RAST.CDS.834

211. diacylglycerol kinase (n-C16:0) (rxn08297_c0), EC 2.7.1.107
   ATP + 1,2-Diacyl-sn-glycerol dihexadecanoyl => ADP + 1,2-dihexadecanoyl-sn-glycerol 3-phosphate  (cytosol_0)
   Genes: Aliivibrio_sp._A23_bc67__testmultiplegenomes.RAST.CDS.2627

212. CDP-diacylglycerol synthetase (n-C16:0) (rxn08309_c0), EC 2.7.7.41
   CTP + 1,2-dihexadecanoyl-sn-glycerol 3-phosphate => PPi + H+ + CDP-1,2-dihexadecanoylglycerol  (cytosol_0)
   Genes: Aliivibrio_sp._A23_bc67__testmultiplegenomes.RAST.CDS.834

213. Undecaprenyl-diphospho-N-acetylmuramoyl-(N-acetylglucosamine)- (rxn03406_c0), EC 6.3.1.2
   ATP + NH3 + Undecaprenyl-diphospho-N-acetylmuramoyl-(N-acetylglucosamine)-L-alanyl-D-glutamyl-L-lysyl-D-alanyl-D-alanine => ADP + Phosphate + H+ + Undecaprenyl-diphospho-N-acetylmuramoyl-(N-acetylglucosamine)-L-alanyl-D-glutaminyl-L-lysyl-D-alanyl-D-alanine  (cytosol_0)
   Genes: Aliivibrio_sp._A23_bc67__testmultiplegenomes.RAST.CDS.148

214. 11-methyl-3-hydroxy-dodecanoyl-ACP hydro-lyase (rxn05398_c0), EC 4.2.1.0
   11-methyl-3-hydroxy-dodecanoyl-ACP <=> H2O + 11-methyl-trans-dodec-2-enoyl-ACP  (cytosol_0)
   Genes: Aliivibrio_sp._A23_bc67__testmultiplegenomes.RAST.CDS.1656 or Aliivibrio_sp._A23_bc67__testmultiplegenomes.RAST.CDS.840

215. 6-methyl-3-hydroxy-octanoyl-ACP hydro-lyase (rxn05365_c0), EC 4.2.1.0
   6-methyl-3-hydroxy-octanoyl-ACP <=> H2O + 6-methyl-trans-oct-2-enoyl-ACP  (cytosol_0)
   Genes: Aliivibrio_sp._A23_bc67__testmultiplegenomes.RAST.CDS.1656

216. RNA transcription (rxn13784_c0)
   => RNA transcription  (cytosol_0)
   Genes: (Aliivibrio_sp._A23_bc67__testmultiplegenomes.RAST.CDS.1 or Aliivibrio_sp._A23_bc67__testmultiplegenomes.RAST.CDS.2792) and Aliivibrio_sp._A23_bc67__testmultiplegenomes.RAST.CDS.711 and (Aliivibrio_sp._A23_bc67__testmultiplegenomes.RAST.CDS.396 or Aliivibrio_sp._A23_bc67__testmultiplegenomes.RAST.CDS.395) and (Aliivibrio_sp._A23_bc67__testmultiplegenomes.RAST.CDS.396 or Aliivibrio_sp._A23_bc67__testmultiplegenomes.RAST.CDS.395) and Aliivibrio_sp._A23_bc67__testmultiplegenomes.RAST.CDS.2547 and Aliivibrio_sp._A23_bc67__testmultiplegenomes.RAST.CDS.244 and Aliivibrio_sp._A23_bc67__testmultiplegenomes.RAST.CDS.550 and Aliivibrio_sp._A23_bc67__testmultiplegenomes.RAST.CDS.1104

217. 3-hydroxyacyl-[acyl-carrier-protein] dehydratase (n-C12:1) (rxn07976_c0), EC 4.2.1.61
   (R)-3-hydroxy-cis-dodec-5-enoyl-[acyl-carrier protein] <=> H2O + trans-3-cis-5-dodecenoyl-[acyl-carrier protein]  (cytosol_0)
   Genes: Aliivibrio_sp._A23_bc67__testmultiplegenomes.RAST.CDS.1656 or Aliivibrio_sp._A23_bc67__testmultiplegenomes.RAST.CDS.840

218. murein D,D-carboxypeptidase (murein5p4p) (periplasm) (rxn08893_c0), EC 3.4.16.4
   H2O + two linked disacharide pentapeptide and tetrapeptide murein units (uncrosslinked, middle of chain) <=> D-Alanine + two linked disacharide tetrapeptide murein units (uncrosslinked, middle of chain)  (cytosol_0)
   Genes: Aliivibrio_sp._A23_bc67__testmultiplegenomes.RAST.CDS.2557 or Aliivibrio_sp._A23_bc67__testmultiplegenomes.RAST.CDS.2274

219. murein D,D-carboxypeptidase (murein5px4p) (periplasm) (rxn08890_c0), EC 3.4.16.4
   H2O + two disacharide linked murein units, pentapeptide crosslinked tetrapeptide (A2pm->D-ala) (middle of chain) <=> D-Alanine + two disacharide linked murein units, tetrapeptide corsslinked tetrapeptide (A2pm->D-ala) (middle of chain)  (cytosol_0)
   Genes: Aliivibrio_sp._A23_bc67__testmultiplegenomes.RAST.CDS.2274 or Aliivibrio_sp._A23_bc67__testmultiplegenomes.RAST.CDS.2557

220. 3-hydroxyacyl-[acyl-carrier-protein] dehydratase (n-C18:1) (rxn07980_c0), EC 4.2.1.61
   (R)-3-hydroxy-cis-vacc-11-enoyl-[acyl-carrier protein] <=> H2O + trans-3-cis-11-vacceoyl-[acyl-carrier protein]  (cytosol_0)
   Genes: Aliivibrio_sp._A23_bc67__testmultiplegenomes.RAST.CDS.1656

221. 14-methyl-3-hydroxy-hexa-decanoyl-ACP hydro-lyase (rxn05381_c0), EC 4.2.1.0
   14-methyl-3-hydroxy-hexa-decanoyl-ACP <=> H2O + 14-methyl-trans-hexa-dec-2-enoyl-ACP  (cytosol_0)
   Genes: Aliivibrio_sp._A23_bc67__testmultiplegenomes.RAST.CDS.840 or Aliivibrio_sp._A23_bc67__testmultiplegenomes.RAST.CDS.1656

222. aldehyde dehydrogenase (aminoacetaldehyde, NAD) (rxn05735_c0)
   H2O + NAD + Aminoacetaldehyde => NADH + Glycine + 2 H+  (cytosol_0)
   Genes: Aliivibrio_sp._A23_bc67__testmultiplegenomes.RAST.CDS.1901 or Aliivibrio_sp._A23_bc67__testmultiplegenomes.RAST.CDS.1126

223. Acetyl-CoA:maltose O-acetyltransferase (rxn01133_c0), EC 2.3.1.79
   Acetyl-CoA + Maltose => CoA + Acetyl-maltose  (cytosol_0)
   Genes: Aliivibrio_sp._A23_bc67__testmultiplegenomes.RAST.CDS.1603

224. aminopeptidase (rxn12643_c0), EC 3.4.13.18
   H2O + Ala-Leu => L-Alanine + L-Leucine  (cytosol_0)
   Genes: Aliivibrio_sp._A23_bc67__testmultiplegenomes.RAST.CDS.828 or Aliivibrio_sp._A23_bc67__testmultiplegenomes.RAST.CDS.1666 or Aliivibrio_sp._A23_bc67__testmultiplegenomes.RAST.CDS.2632 or Aliivibrio_sp._A23_bc67__testmultiplegenomes.RAST.CDS.2412

225. 15-methyl-3-hydroxy-hexa-decanoyl-ACP hydro-lyase (rxn05406_c0), EC 4.2.1.0
   15-methyl-3-hydroxy-hexa-decanoyl-ACP <=> H2O + 15-methyl-trans-hexa-dec-2-enoyl-ACP  (cytosol_0)
   Genes: Aliivibrio_sp._A23_bc67__testmultiplegenomes.RAST.CDS.1656 or Aliivibrio_sp._A23_bc67__testmultiplegenomes.RAST.CDS.840

226. FACOAL170(anteiso) (rxn05251_c0), EC 6.2.1.3
   ATP + CoA + fa12 => PPi + AMP + fa12coa  (cytosol_0)
   Genes: Aliivibrio_sp._A23_bc67__testmultiplegenomes.RAST.CDS.539 or Aliivibrio_sp._A23_bc67__testmultiplegenomes.RAST.CDS.1097 or Aliivibrio_sp._A23_bc67__testmultiplegenomes.RAST.CDS.2497 or Aliivibrio_sp._A23_bc67__testmultiplegenomes.RAST.CDS.547

227. Protein biosynthesis (rxn13782_c0)
   => Protein biosynthesis  (cytosol_0)
   Genes: (Aliivibrio_sp._A23_bc67__testmultiplegenomes.RAST.CDS.2064 and (Aliivibrio_sp._A23_bc67__testmultiplegenomes.RAST.CDS.2348 or Aliivibrio_sp._A23_bc67__testmultiplegenomes.RAST.CDS.5) and Aliivibrio_sp._A23_bc67__testmultiplegenomes.RAST.CDS.905 and Aliivibrio_sp._A23_bc67__testmultiplegenomes.RAST.CDS.2479 and (Aliivibrio_sp._A23_bc67__testmultiplegenomes.RAST.CDS.2349 or Aliivibrio_sp._A23_bc67__testmultiplegenomes.RAST.CDS.530) and Aliivibrio_sp._A23_bc67__testmultiplegenomes.RAST.CDS.30 and Aliivibrio_sp._A23_bc67__testmultiplegenomes.RAST.CDS.121 and Aliivibrio_sp._A23_bc67__testmultiplegenomes.RAST.CDS.280 and Aliivibrio_sp._A23_bc67__testmultiplegenomes.RAST.CDS.492 and Aliivibrio_sp._A23_bc67__testmultiplegenomes.RAST.CDS.16 and Aliivibrio_sp._A23_bc67__testmultiplegenomes.RAST.CDS.2 and Aliivibrio_sp._A23_bc67__testmultiplegenomes.RAST.CDS.17 and Aliivibrio_sp._A23_bc67__testmultiplegenomes.RAST.CDS.1041 and Aliivibrio_sp._A23_bc67__testmultiplegenomes.RAST.CDS.1052 and Aliivibrio_sp._A23_bc67__testmultiplegenomes.RAST.CDS.2109 and Aliivibrio_sp._A23_bc67__testmultiplegenomes.RAST.CDS.2564 and Aliivibrio_sp._A23_bc67__testmultiplegenomes.RAST.CDS.11 and Aliivibrio_sp._A23_bc67__testmultiplegenomes.RAST.CDS.2567 and Aliivibrio_sp._A23_bc67__testmultiplegenomes.RAST.CDS.19 and Aliivibrio_sp._A23_bc67__testmultiplegenomes.RAST.CDS.13 and Aliivibrio_sp._A23_bc67__testmultiplegenomes.RAST.CDS.2543 and Aliivibrio_sp._A23_bc67__testmultiplegenomes.RAST.CDS.14 and Aliivibrio_sp._A23_bc67__testmultiplegenomes.RAST.CDS.22 and Aliivibrio_sp._A23_bc67__testmultiplegenomes.RAST.CDS.27 and Aliivibrio_sp._A23_bc67__testmultiplegenomes.RAST.CDS.490 and Aliivibrio_sp._A23_bc67__testmultiplegenomes.RAST.CDS.20 and Aliivibrio_sp._A23_bc67__testmultiplegenomes.RAST.CDS.580 and Aliivibrio_sp._A23_bc67__testmultiplegenomes.RAST.CDS.2791 and Aliivibrio_sp._A23_bc67__testmultiplegenomes.RAST.CDS.26 and Aliivibrio_sp._A23_bc67__testmultiplegenomes.RAST.CDS.122 and Aliivibrio_sp._A23_bc67__testmultiplegenomes.RAST.CDS.1766 and Aliivibrio_sp._A23_bc67__testmultiplegenomes.RAST.CDS.1753 and Aliivibrio_sp._A23_bc67__testmultiplegenomes.RAST.CDS.243 and Aliivibrio_sp._A23_bc67__testmultiplegenomes.RAST.CDS.1765 and Aliivibrio_sp._A23_bc67__testmultiplegenomes.RAST.CDS.2593 and Aliivibrio_sp._A23_bc67__testmultiplegenomes.RAST.CDS.31 and Aliivibrio_sp._A23_bc67__testmultiplegenomes.RAST.CDS.21 and Aliivibrio_sp._A23_bc67__testmultiplegenomes.RAST.CDS.829 and Aliivibrio_sp._A23_bc67__testmultiplegenomes.RAST.CDS.1768 and Aliivibrio_sp._A23_bc67__testmultiplegenomes.RAST.CDS.8 and Aliivibrio_sp._A23_bc67__testmultiplegenomes.RAST.CDS.2406 and Aliivibrio_sp._A23_bc67__testmultiplegenomes.RAST.CDS.2476 and Aliivibrio_sp._A23_bc67__testmultiplegenomes.RAST.CDS.15 and Aliivibrio_sp._A23_bc67__testmultiplegenomes.RAST.CDS.2493 and Aliivibrio_sp._A23_bc67__testmultiplegenomes.RAST.CDS.4 and Aliivibrio_sp._A23_bc67__testmultiplegenomes.RAST.CDS.232 and Aliivibrio_sp._A23_bc67__testmultiplegenomes.RAST.CDS.231 and Aliivibrio_sp._A23_bc67__testmultiplegenomes.RAST.CDS.18 and Aliivibrio_sp._A23_bc67__testmultiplegenomes.RAST.CDS.3 and Aliivibrio_sp._A23_bc67__testmultiplegenomes.RAST.CDS.2634 and Aliivibrio_sp._A23_bc67__testmultiplegenomes.RAST.CDS.12 and (Aliivibrio_sp._A23_bc67__testmultiplegenomes.RAST.CDS.1207 or Aliivibrio_sp._A23_bc67__testmultiplegenomes.RAST.CDS.2013) and Aliivibrio_sp._A23_bc67__testmultiplegenomes.RAST.CDS.581 and Aliivibrio_sp._A23_bc67__testmultiplegenomes.RAST.CDS.2266 and Aliivibrio_sp._A23_bc67__testmultiplegenomes.RAST.CDS.392 and Aliivibrio_sp._A23_bc67__testmultiplegenomes.RAST.CDS.7 and Aliivibrio_sp._A23_bc67__testmultiplegenomes.RAST.CDS.2184 and Aliivibrio_sp._A23_bc67__testmultiplegenomes.RAST.CDS.393 and Aliivibrio_sp._A23_bc67__testmultiplegenomes.RAST.CDS.10 and Aliivibrio_sp._A23_bc67__testmultiplegenomes.RAST.CDS.24 and Aliivibrio_sp._A23_bc67__testmultiplegenomes.RAST.CDS.1824 and Aliivibrio_sp._A23_bc67__testmultiplegenomes.RAST.CDS.517 and Aliivibrio_sp._A23_bc67__testmultiplegenomes.RAST.CDS.1754 and Aliivibrio_sp._A23_bc67__testmultiplegenomes.RAST.CDS.1071 and Aliivibrio_sp._A23_bc67__testmultiplegenomes.RAST.CDS.25 and Aliivibrio_sp._A23_bc67__testmultiplegenomes.RAST.CDS.493 and Aliivibrio_sp._A23_bc67__testmultiplegenomes.RAST.CDS.2775 and Aliivibrio_sp._A23_bc67__testmultiplegenomes.RAST.CDS.23 and Aliivibrio_sp._A23_bc67__testmultiplegenomes.RAST.CDS.553 and Aliivibrio_sp._A23_bc67__testmultiplegenomes.RAST.CDS.9 and Aliivibrio_sp._A23_bc67__testmultiplegenomes.RAST.CDS.2776) or Aliivibrio_sp._A23_bc67__testmultiplegenomes.RAST.CDS.846 or Aliivibrio_sp._A23_bc67__testmultiplegenomes.RAST.CDS.2161 or Aliivibrio_sp._A23_bc67__testmultiplegenomes.RAST.CDS.391 or Aliivibrio_sp._A23_bc67__testmultiplegenomes.RAST.CDS.394

228. fatty-acid-CoA thioesterase (tetradecenoate) (rxn08442_c0)
   H2O + Tetradecenoyl-CoA => CoA + 2 H+ + tetradecenoate  (cytosol_0)
   Genes: Aliivibrio_sp._A23_bc67__testmultiplegenomes.RAST.CDS.1277

229. 3-hydroxyacyl-[acyl-carrier-protein] dehydratase (n-C16:1) (rxn07978_c0), EC 4.2.1.61
   (R)-3-hydroxy-cis-palm-9-eoyl-[acyl-carrier protein] <=> H2O + trans-3-cis-9-palmitoleoyl-[acyl-carrier protein]  (cytosol_0)
   Genes: Aliivibrio_sp._A23_bc67__testmultiplegenomes.RAST.CDS.1656

230. aldehyde dehydrogenase (glyoxylate, NAD) (rxn05734_c0)
   H2O + NAD + Glyoxalate <=> NADH + 2 H+ + Oxalate  (cytosol_0)
   Genes: Aliivibrio_sp._A23_bc67__testmultiplegenomes.RAST.CDS.1126 or Aliivibrio_sp._A23_bc67__testmultiplegenomes.RAST.CDS.1901

231. N-Acetyl-D-glucosamine(anhydrous)N-Acetylmuramyl-tripeptide amidase (rxn08073_c0)
   H2O + N-Acetyl-D-glucosamine(anhydrous)N-Acetylmuramyl-tripeptide <=> L-alanine-D-glutamate-meso-2,6-diaminoheptanedioate + N-Acetyl-D-glucosamine(anhydrous)N-Acetylmuramic acid  (cytosol_0)
   Genes: Aliivibrio_sp._A23_bc67__testmultiplegenomes.RAST.CDS.618 or Aliivibrio_sp._A23_bc67__testmultiplegenomes.RAST.CDS.476

232. anhydrous-N-Acetylmuramyl-tripeptide amidase (rxn08123_c0)
   H2O + 1,6-anhydrous-N-Acetylmuramyl-tripeptide <=> L-alanine-D-glutamate-meso-2,6-diaminoheptanedioate + 1,6-anhydrous-N-Acetylmuramate  (cytosol_0)
   Genes: Aliivibrio_sp._A23_bc67__testmultiplegenomes.RAST.CDS.618 or Aliivibrio_sp._A23_bc67__testmultiplegenomes.RAST.CDS.476

233. 1,6-anhydrous-N-Acetylmuramate kinase (rxn08136_c0)
   H2O + ATP + 1,6-anhydrous-N-Acetylmuramate => ADP + MurNAc 6-phosphate  (cytosol_0)
   Genes: Aliivibrio_sp._A23_bc67__testmultiplegenomes.RAST.CDS.3096

234. anhydrous-N-Acetylmuramyl-tetrapeptide amidase (rxn08124_c0)
   H2O + 1,6-anhydrous-N-Acetylmuramyl-tetrapeptide <=> L-alanine-D-glutamate-meso-2,6-diaminoheptanedioate-D-alanine + 1,6-anhydrous-N-Acetylmuramate  (cytosol_0)
   Genes: Aliivibrio_sp._A23_bc67__testmultiplegenomes.RAST.CDS.618 or Aliivibrio_sp._A23_bc67__testmultiplegenomes.RAST.CDS.476

235. UDP-N-acetylmuramate:L-alanyl-gamma-D-glutamyl-meso-diaminopimelate-D-alanine ligase (rxn09360_c0)
   ATP + UDP-MurNAc + L-alanine-D-glutamate-meso-2,6-diaminoheptanedioate-D-alanine => ADP + Phosphate + H+ + UDP-N-acetylmuramoyl-L-alanyl-D-gamma-glutamyl-meso-2,6-diaminopimelate-D-alanine  (cytosol_0)
   Genes: Aliivibrio_sp._A23_bc67__testmultiplegenomes.RAST.CDS.2789

236. isohexadecanoyl-Diacylglycerol kinase (rxn10258_c0), EC 2.7.1.107
   ATP + 1,2-Diisohexadecanoyl-sn-glycerol => ADP + 1,2-diisohexadecanoyl-sn-glycerol 3-phosphate  (cytosol_0)
   Genes: Aliivibrio_sp._A23_bc67__testmultiplegenomes.RAST.CDS.2627

237. isohexadecanoyl-phosphatidate cytidylyltransferase (rxn10225_c0), EC 2.7.7.41
   CTP + 1,2-diisohexadecanoyl-sn-glycerol 3-phosphate => PPi + H+ + CDP-1,2-diisohexadecanoylglycerol  (cytosol_0)
   Genes: Aliivibrio_sp._A23_bc67__testmultiplegenomes.RAST.CDS.834

238. Lysophospholipase L2 (2-acylglycerophosphoglycerol, n-C14:1) (rxn08847_c0), EC 3.1.1.5
   H2O + 2-Acyl-sn-glycero-3-phosphoglycerol tetradec-7-enoyl => H+ + Glycerophosphoglycerol + tetradecenoate  (cytosol_0)
   Genes: (Aliivibrio_sp._A23_bc67__testmultiplegenomes.RAST.CDS.3687 or Aliivibrio_sp._A23_bc67__testmultiplegenomes.RAST.CDS.3742) or (Aliivibrio_sp._A23_bc67__testmultiplegenomes.RAST.CDS.332 or Aliivibrio_sp._A23_bc67__testmultiplegenomes.RAST.CDS.1936)

239. diacylglycerol kinase (n-C18:0) (rxn08299_c0), EC 2.7.1.107
   ATP + 1,2-Diacyl-sn-glycerol dioctadecanoyl => ADP + 1,2-dioctadecanoyl-sn-glycerol 3-phosphate  (cytosol_0)
   Genes: Aliivibrio_sp._A23_bc67__testmultiplegenomes.RAST.CDS.2627

240. CDP-diacylglycerol synthetase (n-C18:0) (rxn08311_c0), EC 2.7.7.41
   CTP + 1,2-dioctadecanoyl-sn-glycerol 3-phosphate => PPi + H+ + CDP-1,2-dioctadecanoylglycerol  (cytosol_0)
   Genes: Aliivibrio_sp._A23_bc67__testmultiplegenomes.RAST.CDS.834

241. 3-Phospho-D-glyceroyl phosphate phosphohydrolase (rxn01103_c0), EC 3.6.1.7
   H2O + 1,3-Bisphospho-D-glycerate => Phosphate + H+ + 3-Phosphoglycerate  (cytosol_0)
   Genes: Aliivibrio_sp._A23_bc67__testmultiplegenomes.RAST.CDS.1363

242. ATP:D-fructose 6-phosphotransferase (rxn00547_c0), EC 2.7.1.1, 2.7.1.4
   ATP + D-Fructose => ADP + H+ + D-fructose-6-phosphate  (cytosol_0)
   Genes: Aliivibrio_sp._A23_bc67__testmultiplegenomes.RAST.CDS.3913

243. 13-methyl-3-hydroxy-tetra-decanoyl-ACP hydro-lyase (rxn05402_c0), EC 4.2.1.0
   13-methyl-3-hydroxy-tetra-decanoyl-ACP <=> H2O + 13-methyl-trans-tetra-dec-2-enoyl-ACP  (cytosol_0)
   Genes: Aliivibrio_sp._A23_bc67__testmultiplegenomes.RAST.CDS.1656

244. isoheptadecanoyl-Diacylglycerol kinase (rxn10253_c0), EC 2.7.1.107
   ATP + 1,2-Diisoheptadecanoyl-sn-glycerol <=> ADP + 1,2-diisoheptadecanoyl-sn-glycerol 3-phosphate  (cytosol_0)
   Genes: Aliivibrio_sp._A23_bc67__testmultiplegenomes.RAST.CDS.2627

245. isoheptadecanoyl-phosphatidate cytidylyltransferase (rxn10220_c0), EC 2.7.7.41
   CTP + 1,2-diisoheptadecanoyl-sn-glycerol 3-phosphate => PPi + H+ + CDP-1,2-diisoheptadecanoylglycerol  (cytosol_0)
   Genes: Aliivibrio_sp._A23_bc67__testmultiplegenomes.RAST.CDS.834

246. 3-hydroxyacyl-[acyl-carrier-protein] dehydratase (n-C18:0) (rxn07979_c0), EC 4.2.1.61
   R-3-Hydroxyoctadecanoyl-acyl-carrierprotein- <=> H2O + trans-octadec-2-enoyl-[acyl-carrier protein]  (cytosol_0)
   Genes: Aliivibrio_sp._A23_bc67__testmultiplegenomes.RAST.CDS.840

247. 10-methyl-3-hydroxy-dodecanoyl-ACP hydro-lyase (rxn05373_c0), EC 4.2.1.0
   10-methyl-3-hydroxy-dodecanoyl-ACP <=> H2O + 10-methyl-trans-dodec-2-enoyl-ACP  (cytosol_0)
   Genes: Aliivibrio_sp._A23_bc67__testmultiplegenomes.RAST.CDS.840 or Aliivibrio_sp._A23_bc67__testmultiplegenomes.RAST.CDS.1656

248. 3-Oxooctodecanoyl-ACP:malonyl-[acyl-carrier-protein] C-acyltransferase (decarboxylating) (rxn05460_c0), EC 2.3.1.0
   hexadecanoyl-acp + Malonyl-acyl-carrierprotein- => CO2 + ACP + 3-Oxooctodecanoyl-ACP  (cytosol_0)
   Genes: Aliivibrio_sp._A23_bc67__testmultiplegenomes.RAST.CDS.1105 or (Aliivibrio_sp._A23_bc67__testmultiplegenomes.RAST.CDS.1058 or Aliivibrio_sp._A23_bc67__testmultiplegenomes.RAST.CDS.1087) or Aliivibrio_sp._A23_bc67__testmultiplegenomes.RAST.CDS.2166 or Aliivibrio_sp._A23_bc67__testmultiplegenomes.RAST.CDS.2179

249. 3-Hydroxyoctodecanoyl-ACP:NADP+ oxidoreductase (rxn05461_c0), EC 1.1.1.0
   NADPH + H+ + 3-Oxooctodecanoyl-ACP <=> NADP + 3-Hydroxyoctodecanoyl-ACP  (cytosol_0)
   Genes: Aliivibrio_sp._A23_bc67__testmultiplegenomes.RAST.CDS.1056

250. trans-Octodec-2-enoyl-ACP hydro-lyase (rxn05462_c0), EC 4.2.1.0
   3-Hydroxyoctodecanoyl-ACP <=> H2O + trans-Octodec-2-enoyl-ACP  (cytosol_0)
   Genes: Aliivibrio_sp._A23_bc67__testmultiplegenomes.RAST.CDS.840

251. rxn04132 (rxn04132_c0)
   H2O + 5-Hydroxyisourate => CO2 + H+ + (R)-Allantoin  (cytosol_0)
   Genes: unknown gene

252. nitric oxide, NAD(P)H2:oxygen oxidoreductase (rxn03990_c0), EC 1.14.12.17
   NADH + 2 O2 + 2 NO => NAD + H+ + 2 Nitrate  (cytosol_0)
   Genes: Aliivibrio_sp._A23_bc67__testmultiplegenomes.RAST.CDS.486

253. anteisopentadecanoyl-Diacylglycerol kinase (rxn10257_c0), EC 2.7.1.107
   ATP + 1,2-Dianteisopentadecanoyl-sn-glycerol <=> ADP + 1,2-dianteisopentadecanoyl-sn-glycerol 3-phosphate  (cytosol_0)
   Genes: Aliivibrio_sp._A23_bc67__testmultiplegenomes.RAST.CDS.2627

254. anteisopentadecanoyl-phosphatidate cytidylyltransferase (rxn10224_c0), EC 2.7.7.41
   CTP + 1,2-dianteisopentadecanoyl-sn-glycerol 3-phosphate => PPi + H+ + CDP-1,2-dianteisopentadecanoylglycerol  (cytosol_0)
   Genes: Aliivibrio_sp._A23_bc67__testmultiplegenomes.RAST.CDS.834

255. 9-methyl-3-hydroxy-decanoyl-ACP hydro-lyase (rxn05394_c0), EC 4.2.1.0
   9-methyl-3-hydroxy-decanoyl-ACP <=> H2O + 9-methyl-trans-dec-2-enoyl-ACP  (cytosol_0)
   Genes: Aliivibrio_sp._A23_bc67__testmultiplegenomes.RAST.CDS.1656

256. Lysophospholipase L2 (2-acylglycerophosphoethanolamine, n-C14:1) (rxn08840_c0), EC 3.1.1.5
   H2O + 2-Acyl-sn-glycero-3-phosphoethanolamine tetradec-7-enoyl => H+ + Glycerophosphoethanolamine + tetradecenoate  (cytosol_0)
   Genes: (Aliivibrio_sp._A23_bc67__testmultiplegenomes.RAST.CDS.3742 or Aliivibrio_sp._A23_bc67__testmultiplegenomes.RAST.CDS.3687) or (Aliivibrio_sp._A23_bc67__testmultiplegenomes.RAST.CDS.332 or Aliivibrio_sp._A23_bc67__testmultiplegenomes.RAST.CDS.1936)

257. FACOAL140(ISO) (rxn05247_c0), EC 6.2.1.3
   ATP + CoA + fa1 => PPi + AMP + fa1coa  (cytosol_0)
   Genes: Aliivibrio_sp._A23_bc67__testmultiplegenomes.RAST.CDS.547 or Aliivibrio_sp._A23_bc67__testmultiplegenomes.RAST.CDS.539 or Aliivibrio_sp._A23_bc67__testmultiplegenomes.RAST.CDS.2497 or Aliivibrio_sp._A23_bc67__testmultiplegenomes.RAST.CDS.1097

258. nitric oxide, NADPH2:oxygen oxidoreductase (rxn03991_c0), EC 1.14.12.17
   NADPH + 2 O2 + 2 NO => NADP + H+ + 2 Nitrate  (cytosol_0)
   Genes: Aliivibrio_sp._A23_bc67__testmultiplegenomes.RAST.CDS.486

259. PPTT (rxn03892_c0), EC 2.5.1.-, 2.5.1.33
   Isopentenyldiphosphate + pendp => PPi + H+ + all-trans-Hexaprenyl diphosphate  (cytosol_0)
   Genes: Aliivibrio_sp._A23_bc67__testmultiplegenomes.RAST.CDS.2777

260. trans-hexaprenyltranstransferase (rxn03891_c0), EC 2.5.1.-, 2.5.1.30
   Isopentenyldiphosphate + all-trans-Hexaprenyl diphosphate => PPi + H+ + all-trans-Heptaprenyl diphosphate  (cytosol_0)
   Genes: Aliivibrio_sp._A23_bc67__testmultiplegenomes.RAST.CDS.2777

261. FACOAL170(ISO) (rxn05252_c0), EC 6.2.1.3
   ATP + CoA + fa11 => PPi + AMP + fa11coa  (cytosol_0)
   Genes: Aliivibrio_sp._A23_bc67__testmultiplegenomes.RAST.CDS.1097 or Aliivibrio_sp._A23_bc67__testmultiplegenomes.RAST.CDS.2497 or Aliivibrio_sp._A23_bc67__testmultiplegenomes.RAST.CDS.539 or Aliivibrio_sp._A23_bc67__testmultiplegenomes.RAST.CDS.547

262. 4-methyl-3-hydroxy-hexanoyl-ACP hydro-lyase (rxn05361_c0), EC 4.2.1.0
   4-methyl-3-hydroxy-hexanoyl-ACP <=> H2O + 4-methyl-trans-hex-2-enoyl-ACP  (cytosol_0)
   Genes: Aliivibrio_sp._A23_bc67__testmultiplegenomes.RAST.CDS.840 or Aliivibrio_sp._A23_bc67__testmultiplegenomes.RAST.CDS.1656

263. FACOAL150(ISO) (rxn05249_c0), EC 6.2.1.3
   ATP + CoA + fa3 => PPi + AMP + fa3coa  (cytosol_0)
   Genes: Aliivibrio_sp._A23_bc67__testmultiplegenomes.RAST.CDS.547 or Aliivibrio_sp._A23_bc67__testmultiplegenomes.RAST.CDS.2497 or Aliivibrio_sp._A23_bc67__testmultiplegenomes.RAST.CDS.1097 or Aliivibrio_sp._A23_bc67__testmultiplegenomes.RAST.CDS.539

264. Lysophospholipase L2 (2-acylglycerophosphotidate, n-C14:1) (rxn08819_c0), EC 3.1.1.5
   H2O + 2-tetradec-7-enoyl-sn-glycerol 3-phosphate => 2 H+ + Glycerol-3-phosphate + tetradecenoate  (cytosol_0)
   Genes: (Aliivibrio_sp._A23_bc67__testmultiplegenomes.RAST.CDS.3742 or Aliivibrio_sp._A23_bc67__testmultiplegenomes.RAST.CDS.3687) or (Aliivibrio_sp._A23_bc67__testmultiplegenomes.RAST.CDS.1936 or Aliivibrio_sp._A23_bc67__testmultiplegenomes.RAST.CDS.332)

265. murein D,D-endopeptidase (murein4px4px4p) (periplasm) (rxn08898_c0)
   H2O + three disacharide linked murein units (tetrapeptide crosslinked tetrapeptide (A2pm->D-ala) & tetrapeptide corsslinked tetrapeptide (A2pm->D-ala)) (middle of chain) <=> three disacharide linked murein units (tetrapeptide crosslinked tetrapeptide (A2pm->D-ala), one uncrosslinked tetrapaptide) (middle of chain)  (cytosol_0)
   Genes: Aliivibrio_sp._A23_bc67__testmultiplegenomes.RAST.CDS.2274 or Aliivibrio_sp._A23_bc67__testmultiplegenomes.RAST.CDS.2557

266. diacylglycerol kinase (n-C12:0) (rxn08294_c0), EC 2.7.1.107
   ATP + 1,2-Diacyl-sn-glycerol didodecanoyl => ADP + 1,2-didodecanoyl-sn-glycerol 3-phosphate  (cytosol_0)
   Genes: Aliivibrio_sp._A23_bc67__testmultiplegenomes.RAST.CDS.2627

267. CDP-diacylglycerol synthetase (n-C12:0) (rxn08306_c0), EC 2.7.7.41
   CTP + 1,2-didodecanoyl-sn-glycerol 3-phosphate => PPi + H+ + CDP-1,2-didodecanoylglycerol  (cytosol_0)
   Genes: Aliivibrio_sp._A23_bc67__testmultiplegenomes.RAST.CDS.834

268. nucleoside-triphosphatase (XTP) (rxn09012_c0), EC 3.6.1.-, 3.6.1.15
   H2O + XTP => Phosphate + H+ + XDP  (cytosol_0)
   Genes: Aliivibrio_sp._A23_bc67__testmultiplegenomes.RAST.CDS.2468

269. Gp4G hydrolase (rxn08667_c0)
   H2O + GppppG <=> 2 GDP  (cytosol_0)
   Genes: Aliivibrio_sp._A23_bc67__testmultiplegenomes.RAST.CDS.2770

270. Undecaprenyl-diphospho-N-acetylmuramoyl-(N-acetylglucosamine)- (rxn03409_c0), EC 6.3.1.2
   ATP + NH3 + Undecaprenyl-diphospho-N-acetylmuramoyl--N-acetylglucosamine-L-ala-D-glu-meso-2-6-diaminopimeloyl-D-ala-D-ala => ADP + Phosphate + H+ + Undecaprenyl-diphospho-N-acetylmuramoyl-(N-acetylglucosamine)-L-alanyl-D-glutaminyl-meso-2,6-diaminopimeloyl-D-alanyl-D-alanine  (cytosol_0)
   Genes: Aliivibrio_sp._A23_bc67__testmultiplegenomes.RAST.CDS.148

271. rxn04133 (rxn04133_c0)
   H2O + 5-Hydroxyisourate => CO2 + H+ + Allantoin  (cytosol_0)
   Genes: unknown gene

272. Maltodextrin phosphorylase (maltohexaose) (rxn08942_c0)
   Phosphate + Maltohexaose <=> Glucose-1-phosphate + Maltopentaose  (cytosol_0)
   Genes: Aliivibrio_sp._A23_bc67__testmultiplegenomes.RAST.CDS.4112

273. Maltodextrin phosphorylase (maltopentaose) (rxn08941_c0)
   Phosphate + Maltopentaose <=> Glucose-1-phosphate + Maltotetraose  (cytosol_0)
   Genes: Aliivibrio_sp._A23_bc67__testmultiplegenomes.RAST.CDS.4112

274. 3-hydroxyacyl-[acyl-carrier-protein] dehydratase (n-C14:1) (rxn07977_c0), EC 4.2.1.61
   (R)-3-hydroxy-cis-myristol-7-eoyl-[acyl-carrier protein] <=> H2O + trans-3-cis-7-myristoleoyl-[acyl-carrier protein]  (cytosol_0)
   Genes: Aliivibrio_sp._A23_bc67__testmultiplegenomes.RAST.CDS.840 or Aliivibrio_sp._A23_bc67__testmultiplegenomes.RAST.CDS.1656

275. Acetamide amidohydrolase (rxn00231_c0), EC 3.5.1.4
   H2O + Acetamide => NH3 + Acetate  (cytosol_0)
   Genes: Aliivibrio_sp._A23_bc67__testmultiplegenomes.RAST.CDS.2668

276. Cystathionine L-homocysteine-lyase (deaminating) (rxn00950_c0), EC 4.4.1.8
   H2O + Cystathionine => NH3 + Pyruvate + Homocysteine  (cytosol_0)
   Genes: Aliivibrio_sp._A23_bc67__testmultiplegenomes.RAST.CDS.1801

277. UTP pyruvate 2 O phosphotransferase (rxn00460_c0), EC 2.7.1.40
   Pyruvate + UTP => UDP + Phosphoenolpyruvate + H+  (cytosol_0)
   Genes: Aliivibrio_sp._A23_bc67__testmultiplegenomes.RAST.CDS.3090 or Aliivibrio_sp._A23_bc67__testmultiplegenomes.RAST.CDS.545

278. CTP pyruvate 2 O phosphotransferase (rxn00411_c0), EC 2.7.1.40
   Pyruvate + CTP => Phosphoenolpyruvate + H+ + CDP  (cytosol_0)
   Genes: Aliivibrio_sp._A23_bc67__testmultiplegenomes.RAST.CDS.545 or Aliivibrio_sp._A23_bc67__testmultiplegenomes.RAST.CDS.3090

279. 4-amino-2-methyl-5-phosphomethylpyrimidine synthetase (rxn08131_c0)
   H2O + NAD + AIR <=> NADH + 2 Formate + 4 H+ + 4-Amino-5-phosphomethyl-2-methylpyrimidine  (cytosol_0)
   Genes: Aliivibrio_sp._A23_bc67__testmultiplegenomes.RAST.CDS.214

280. isotetradecanoyl-Diacylglycerol kinase (rxn10255_c0), EC 2.7.1.107
   ATP + 1,2-Diisotetradecanoyl-sn-glycerol <=> ADP + 1,2-diisotetradecanoyl-sn-glycerol 3-phosphate  (cytosol_0)
   Genes: Aliivibrio_sp._A23_bc67__testmultiplegenomes.RAST.CDS.2627

281. isotetradecanoyl-phosphatidate cytidylyltransferase (rxn10222_c0), EC 2.7.7.41
   CTP + 1,2-diisotetradecanoyl-sn-glycerol 3-phosphate => PPi + H+ + CDP-1,2-diisotetradecanoylglycerol  (cytosol_0)
   Genes: Aliivibrio_sp._A23_bc67__testmultiplegenomes.RAST.CDS.834

282. Nucleoside triphosphate pyrophosphorylase (dttp) (rxn09014_c0), EC 3.6.1.-
   H2O + TTP => PPi + 2 H+ + dTMP  (cytosol_0)
   Genes: Aliivibrio_sp._A23_bc67__testmultiplegenomes.RAST.CDS.720

283. Ferrocytochrome-c:hydrogen-peroxide oxidoreductase (rxn00014_c0), EC 1.11.1.5
   2 H2O + 2 Cytochrome c3+ => H2O2 + 2 H+ + 2 Cytochrome c2+  (cytosol_0)
   Genes: Aliivibrio_sp._A23_bc67__testmultiplegenomes.RAST.CDS.3419

284. diacylglycerol kinase (n-C14:0) (rxn08295_c0), EC 2.7.1.107
   ATP + 1,2-Diacyl-sn-glycerol ditetradecanoyl => ADP + 1,2-ditetradecanoyl-sn-glycerol 3-phosphate  (cytosol_0)
   Genes: Aliivibrio_sp._A23_bc67__testmultiplegenomes.RAST.CDS.2627

285. (S)-2-Aceto-2-hydroxybutanoate pyruvate-lyase (carboxylating) (rxn03194_c0), EC 2.2.1.6
   2-Oxobutyrate + 2-Hydroxyethyl-ThPP <=> TPP + 2-Aceto-2-hydroxybutanoate  (cytosol_0)
   Genes: (Aliivibrio_sp._A23_bc67__testmultiplegenomes.RAST.CDS.541 or Aliivibrio_sp._A23_bc67__testmultiplegenomes.RAST.CDS.265) and (Aliivibrio_sp._A23_bc67__testmultiplegenomes.RAST.CDS.540 or Aliivibrio_sp._A23_bc67__testmultiplegenomes.RAST.CDS.266)

286. 4-(phosphonooxy)threonine:NAD oxidoreductase (rxn11663_c0), EC 1.1.1.262
   NAD + 4-(Phosphonooxy)-threonine => NADH + CO2 + 3-Amino-2-oxopropyl phosphate  (cytosol_0)
   Genes: Aliivibrio_sp._A23_bc67__testmultiplegenomes.RAST.CDS.2768

287. diacylglycerol kinase (n-C16:1) (rxn08298_c0), EC 2.7.1.107
   ATP + 1,2-Diacyl-sn-glycerol dihexadec-9-enoyl => ADP + 1,2-dihexadec-9-enoyl-sn-glycerol 3-phosphate  (cytosol_0)
   Genes: Aliivibrio_sp._A23_bc67__testmultiplegenomes.RAST.CDS.2627

288. CDP-diacylglycerol synthetase (n-C16:1) (rxn08310_c0), EC 2.7.7.41
   CTP + 1,2-dihexadec-9-enoyl-sn-glycerol 3-phosphate => PPi + H+ + CDP-1,2-dihexadec-9-enoylglycerol  (cytosol_0)
   Genes: Aliivibrio_sp._A23_bc67__testmultiplegenomes.RAST.CDS.834

289. rxn42230_c0, EC 2.5.1.17
   2 ATP + Reduced-Flavoproteins + 2 Cbi(II) <=> 3 H+ + 2 Triphosphate + 2 Adenosyl cobinamide + Oxidized-Flavoproteins  (cytosol_0)
   Genes: Aliivibrio_sp._A23_bc67__testmultiplegenomes.RAST.CDS.3500 or (Aliivibrio_sp._A23_bc67__testmultiplegenomes.RAST.CDS.3610 or Aliivibrio_sp._A23_bc67__testmultiplegenomes.RAST.CDS.1045)

290. Triphosphate phosphohydrolase (rxn00106_c0), EC 3.6.1.1, 3.6.1.25
   H2O + Triphosphate => Phosphate + PPi + 2 H+  (cytosol_0)
   Genes: Aliivibrio_sp._A23_bc67__testmultiplegenomes.RAST.CDS.565

291. adenylate kinase (Inorganic triphosphate) (rxn10052_c0)
   AMP + Triphosphate <=> ADP + PPi  (cytosol_0)
   Genes: Aliivibrio_sp._A23_bc67__testmultiplegenomes.RAST.CDS.2228

292. RXN-13329 (rxn23589_c0)
   NH3 + Glyoxalate => H2O + Iminoglycine  (cytosol_0)
   Genes: unknown gene

293. cyclic bis(3->5')diguanylate 3-guanylylhydrolase (rxn14146_c0), EC 3.1.4.52
   H2O + cdiGMP <=> H+ + 5'-Phosphoguanylyl(3'->5')guanosine  (cytosol_0)
   Genes: Aliivibrio_sp._A23_bc67__testmultiplegenomes.RAST.CDS.152

294. enterobactin Fe(III) binding (spontaneous) (rxn08502_e0)
   Enterobactin + fe3 => Fe-enterochlin  (extracellular_0)
   Genes: unknown gene

295. 2C methyl D erythritol 2 4 cyclodiphosphate dehydratase (rxn05293_c0)
   2-C-methyl-D-erythritol2-4-cyclodiphosphate + H+ + NADH => 1-Hydroxy-2-methyl-2-butenyl 4-diphosphate + H2O + NAD  (cytosol_0)
   Genes: unknown gene

296. LPS heptose kinase I (LPS core synthesis) (rxn08708_c0)
   ATP + heptosyl-heptosyl-kdo2-lipidA => phospho-heptosyl-heptosyl-kdo2-lipidA + 4 H+ + ADP  (cytosol_0)
   Genes: unknown gene

297. heptosyltransferase III (LPS core synthesis) (rxn08712_c0)
   ADP-L-glycero-D-manno-heptose + phospho-heptosyl-heptosyl-kdo2-lipidA => heptosyl-phospho-heptosyl-heptosyl-kdo2-lipidA + ADP  (cytosol_0)
   Genes: unknown gene

298. LPS heptose kinase II (LPS core synthesis) (rxn08709_c0)
   ATP + heptosyl-phospho-heptosyl-heptosyl-kdo2-lipidA => H+ + ADP + phospho-heptosyl-phospho-heptosyl-heptosyl-kdo2-lipidA  (cytosol_0)
   Genes: unknown gene

299. 3-deoxy-D-manno-octulosonic acid transferase III (LPS core biosynthesis) (rxn08954_c0)
   CMP-KDO + phospho-heptosyl-phospho-heptosyl-heptosyl-kdo2-lipidA => H+ + kdo-phospho-heptosyl-phospho-heptosyl-heptosyl-kdo2-lipidA + CMP  (cytosol_0)
   Genes: unknown gene

300. rhamnosyltransferase I (LPS core biosynthesis) (rxn09225_c0)
   4 H+ + kdo-phospho-heptosyl-phospho-heptosyl-heptosyl-kdo2-lipidA + dTDP-rhamnose => inner core oligosaccharide lipid A + dTDP  (cytosol_0)
   Genes: unknown gene

301. glucosyltransferase I (LPS core synthesis) (rxn08618_c0)
   inner core oligosaccharide lipid A + UDP-glucose => UDP + 4 H+ + glucosyl-inner core oligosaccharide lipid A  (cytosol_0)
   Genes: unknown gene

302. galactosyltransferase I (LPS core synthesis) (rxn08583_c0)
   glucosyl-inner core oligosaccharide lipid A + UDP-glucose => galactosyl-glucosyl-inner core oligosaccharide lipid A + UDP  (cytosol_0)
   Genes: unknown gene

303. glucosyltransferase II (LPS core synthesis) (rxn08619_c0)
   UDP-glucose + galactosyl-glucosyl-inner core oligosaccharide lipid A => UDP + glucosyl-galactosyl-glucosyl-inner core oligosaccharide lipid A  (cytosol_0)
   Genes: unknown gene

304. glucosyltransferase III (LPS core synthesis) (rxn08620_c0)
   UDP-glucose + glucosyl-galactosyl-glucosyl-inner core oligosaccharide lipid A => glucosyl-glucosyl-galactosyl-glucosyl-inner core oligosaccharide lipid A + UDP  (cytosol_0)
   Genes: unknown gene

305. heptosyltransferase IV (LPS core synthesis) (rxn08713_c0)
   glucosyl-glucosyl-galactosyl-glucosyl-inner core oligosaccharide lipid A + ADP-L-glycero-D-manno-heptose => ADP + core oligosaccharide lipid A  (cytosol_0)
   Genes: unknown gene

306. biotin-carboxyl-carrier-protein:carbon-dioxide ligase (ADP-forming) (rxn06672_c0), EC 6.3.4.14
   ATP + H2CO3 + Holo-[carboxylase] => ADP + Phosphate + H+ + Carboxybiotin-carboxyl-carrier protein  (cytosol_0)
   Genes: Aliivibrio_sp._A23_bc67__testmultiplegenomes.RAST.CDS.386 and Aliivibrio_sp._A23_bc67__testmultiplegenomes.RAST.CDS.426 and Aliivibrio_sp._A23_bc67__testmultiplegenomes.RAST.CDS.425

307. Acetyl-CoA:carbon-dioxide ligase (ADP-forming) (rxn06673_c0), EC 6.4.1.2
   Acetyl-CoA + Carboxybiotin-carboxyl-carrier protein => Malonyl-CoA + Holo-[carboxylase]  (cytosol_0)
   Genes: Aliivibrio_sp._A23_bc67__testmultiplegenomes.RAST.CDS.845 and Aliivibrio_sp._A23_bc67__testmultiplegenomes.RAST.CDS.1111

308. reduced riboflavin NAD plus oxidoreductase (rxn08521_c0), EC 1.5.1.30, 1.5.1.41
   NADH + 2 H+ + Riboflavin <=> NAD + Reduced riboflavin  (cytosol_0)
   Genes: Aliivibrio_sp._A23_bc67__testmultiplegenomes.RAST.CDS.182

309. reduced-riboflavin:NADP+ oxidoreductase (rxn03976_c0), EC 1.5.1.30, 1.5.1.41
   NADP + Reduced riboflavin <=> NADPH + 2 H+ + Riboflavin  (cytosol_0)
   Genes: Aliivibrio_sp._A23_bc67__testmultiplegenomes.RAST.CDS.182